# Glutathione metabolism - Cellulosimicrobium sp. TH-20
KEGG pathway cet00480
Organism: Cellulosimicrobium sp. TH-20 (Prokaryotes > Bacteria > Actinomycetota > Cellulosimicrobium)
The steps and any description are KEGG's general ones. This genome's genes are matched to them by orthology.
Class: Metabolism > Metabolism of other amino acids

[Reactions]
  L-Glutamate => gamma-L-Glutamyl-L-cysteine. ATP + L-Glutamate + L-Cysteine <=> ADP + Orthophosphate + gamma-L-Glutamyl-L-cysteine (R00894, EC 6.3.2.2). Catalysed by glutamate---cysteine ligase / carboxylate-amine ligase: B8281_17430, B8281_13890.
  5-Oxoproline => L-Glutamate. ATP + 5-Oxoproline + 2 H2O <=> ADP + Orthophosphate + L-Glutamate (R00251, EC 3.5.2.9). Catalysed by 5-oxoprolinase (ATP-hydrolysing) subunit A: B8281_09665.
  Glutathione => Glutathione disulfide. Hydrogen peroxide + 2 Glutathione <=> Glutathione disulfide + 2 H2O (R00274, EC 1.11.1.9). Catalysed by glutathione peroxidase: B8281_04350.
  Cys-Gly => Glycine + L-Cysteine. Cys-Gly + H2O <=> L-Cysteine + Glycine (R00899, EC 3.4.11.1, 3.4.11.2). Catalysed by leucyl aminopeptidase: B8281_11250, B8281_16300; aminopeptidase N: B8281_15370.
  R-S-Cysteinylglycine => S-Substituted L-cysteine + Glycine. R-S-Cysteinylglycine + H2O <=> S-Substituted L-cysteine + Glycine (R04951, EC 3.4.11.1, 3.4.11.2). Catalysed by leucyl aminopeptidase: B8281_11250, B8281_16300; aminopeptidase N: B8281_15370.
  NADP+ => NADPH. Isocitrate + NADP+ <=> 2-Oxoglutarate + CO2 + NADPH + H+ (R00267, EC 1.1.1.42). Catalysed by isocitrate dehydrogenase: B8281_17120.
  NADP+ => NADPH. 6-Phospho-D-gluconate + NADP+ <=> D-Ribulose 5-phosphate + CO2 + NADPH + H+ (R01528, EC 1.1.1.44). Catalysed by 6-phosphogluconate dehydrogenase: B8281_03835, B8281_13825.
  NADP+ => NADPH. beta-D-Glucose 6-phosphate + NADP+ <=> D-Glucono-1,5-lactone 6-phosphate + NADPH + H+ (R02736, EC 1.1.1.363, 1.1.1.49). Catalysed by glucose-6-phosphate 1-dehydrogenase: B8281_12600.
  Putrescine => Spermidine. S-Adenosylmethioninamine + Putrescine <=> 5'-Methylthioadenosine + Spermidine (R01920, EC 2.5.1.16). Catalysed by spermidine synthase: B8281_02730.
  Cadaverine => Aminopropylcadaverine. S-Adenosylmethioninamine + Cadaverine <=> 5'-Methylthioadenosine + Aminopropylcadaverine (R08359, EC 2.5.1.16). Catalysed by spermidine synthase: B8281_02730.
